# Valine, leucine and isoleucine biosynthesis - Reichenbachiella agarivorans
KEGG pathway rek00290
Organism: Reichenbachiella agarivorans (Prokaryotes > Bacteria > Bacteroidota > Reichenbachiella)
The steps and any description are KEGG's general ones. This genome's genes are matched to them by orthology.
Class: Metabolism > Amino acid metabolism

Valine/isoleucine biosynthesis, pyruvate => valine / 2-oxobutanoate => isoleucine (module M00019, complete in this genome):
(1) Pyruvate => (S)-2-Acetolactate. (S)-2-Acetolactate + CO2 <=> 2 Pyruvate (R00226, EC 2.2.1.6). Catalysed by acetolactate synthase I/II/III large subunit: ilvB (N6H18_08450); acetolactate synthase I/III small subunit: ilvN (N6H18_08455).
(2) (S)-2-Acetolactate <=> 3-Hydroxy-3-methyl-2-oxobutanoic acid (R05071, EC 1.1.1.86). Catalysed by ketol-acid reductoisomerase: ilvC (N6H18_15055).
(3) 3-Hydroxy-3-methyl-2-oxobutanoic acid <=> (R)-2,3-Dihydroxy-3-methylbutanoate. (R)-2,3-Dihydroxy-3-methylbutanoate + NADP+ <=> 3-Hydroxy-3-methyl-2-oxobutanoic acid + NADPH + H+ (R04440, EC 1.1.1.86). Catalysed by ketol-acid reductoisomerase: ilvC.
Alternative to steps 2-3: (S)-2-Acetolactate => (R)-2,3-Dihydroxy-3-methylbutanoate. (R)-2,3-Dihydroxy-3-methylbutanoate + NADP+ <=> (S)-2-Acetolactate + NADPH + H+ (R04439, EC 1.1.1.86). Catalysed by ketol-acid reductoisomerase: ilvC.
(4) (R)-2,3-Dihydroxy-3-methylbutanoate => 3-Methyl-2-oxobutanoic acid. (R)-2,3-Dihydroxy-3-methylbutanoate <=> 3-Methyl-2-oxobutanoic acid + H2O (R04441, EC 4.2.1.9). Catalysed by dihydroxy-acid dehydratase: ilvD (N6H18_08445).
(5) 3-Methyl-2-oxobutanoic acid => L-Valine. L-Valine + 2-Oxoglutarate <=> 3-Methyl-2-oxobutanoic acid + L-Glutamate (R01214, EC 2.6.1.42). Catalysed by branched-chain amino acid aminotransferase: N6H18_08440, N6H18_10600.
(6) New starting compound: 2-Oxobutanoate => (S)-2-Aceto-2-hydroxybutanoate. Pyruvate + 2-Oxobutanoate <=> (S)-2-Aceto-2-hydroxybutanoate + CO2 (R08648, EC 2.2.1.6). Catalysed by acetolactate synthase I/II/III large subunit: ilvB; acetolactate synthase I/III small subunit: ilvN.
(7) (S)-2-Aceto-2-hydroxybutanoate <=> (R)-3-Hydroxy-3-methyl-2-oxopentanoate (R05069, EC 1.1.1.86). Catalysed by ketol-acid reductoisomerase: ilvC.
(8) (R)-3-Hydroxy-3-methyl-2-oxopentanoate <=> (R)-2,3-Dihydroxy-3-methylpentanoate. (R)-2,3-Dihydroxy-3-methylpentanoate + NADP+ <=> (R)-3-Hydroxy-3-methyl-2-oxopentanoate + NADPH + H+ (R05068, EC 1.1.1.86). Catalysed by ketol-acid reductoisomerase: ilvC.
(9) (R)-2,3-Dihydroxy-3-methylpentanoate => (S)-3-Methyl-2-oxopentanoic acid. (R)-2,3-Dihydroxy-3-methylpentanoate <=> (S)-3-Methyl-2-oxopentanoic acid + H2O (R05070, EC 4.2.1.9). Catalysed by dihydroxy-acid dehydratase: ilvD.
(10) (S)-3-Methyl-2-oxopentanoic acid => L-Isoleucine. L-Isoleucine + 2-Oxoglutarate <=> (S)-3-Methyl-2-oxopentanoic acid + L-Glutamate (R02199, EC 2.6.1.42). Catalysed by branched-chain amino acid aminotransferase: N6H18_08440, N6H18_10600.

Isoleucine biosynthesis, pyruvate => 2-oxobutanoate (module M00535, complete in this genome):
(1) Pyruvate => (R)-2-Methylmalate. Acetyl-CoA + Pyruvate + H2O <=> (R)-2-Methylmalate + CoA (R07399, EC 2.3.3.21). Catalysed by (R)-citramalate synthase: N6H18_14865.
(2) (R)-2-Methylmalate => 2-Methylmaleate. (R)-2-Methylmalate <=> 2-Methylmaleate + H2O (R03896, EC 4.2.1.35). Catalysed by 3-isopropylmalate/(R)-2-methylmalate dehydratase large subunit: leuC (N6H18_14880); 3-isopropylmalate/(R)-2-methylmalate dehydratase small subunit: leuD (N6H18_14870).
(3) 2-Methylmaleate => D-erythro-3-Methylmalate. 2-Methylmaleate + H2O <=> D-erythro-3-Methylmalate (R03898, EC 4.2.1.35). Catalysed by 3-isopropylmalate/(R)-2-methylmalate dehydratase large subunit: leuC; 3-isopropylmalate/(R)-2-methylmalate dehydratase small subunit: leuD.
(4) D-erythro-3-Methylmalate => 2-Oxobutanoate. 2-Oxobutanoate + CO2 + NADH + H+ <=> D-erythro-3-Methylmalate + NAD+ (R00994, EC 1.1.1.85). Catalysed by 3-isopropylmalate dehydrogenase: leuB (N6H18_14860).

Leucine biosynthesis, 2-oxoisovalerate => 2-oxoisocaproate (module M00432, complete in this genome):
(1) 3-Methyl-2-oxobutanoic acid + Acetyl-CoA => alpha-Isopropylmalate. alpha-Isopropylmalate + CoA <=> Acetyl-CoA + 3-Methyl-2-oxobutanoic acid + H2O (R01213, EC 2.3.3.13). Catalysed by 2-isopropylmalate synthase: N6H18_08430.
(2) alpha-Isopropylmalate <=> (2R,3S)-3-Isopropylmalate. alpha-Isopropylmalate <=> 2-Isopropylmaleate + H2O (R03968, EC 4.2.1.33). Catalysed by 3-isopropylmalate/(R)-2-methylmalate dehydratase large subunit: leuC; 3-isopropylmalate/(R)-2-methylmalate dehydratase small subunit: leuD. Then: (2R,3S)-3-Isopropylmalate <=> 2-Isopropylmaleate + H2O (R04001, EC 4.2.1.33). Catalysed by 3-isopropylmalate/(R)-2-methylmalate dehydratase large subunit: leuC; 3-isopropylmalate/(R)-2-methylmalate dehydratase small subunit: leuD.
(3) (2R,3S)-3-Isopropylmalate => 4-Methyl-2-oxopentanoate. (2R,3S)-3-Isopropylmalate + NAD+ <=> (2S)-2-Isopropyl-3-oxosuccinate + NADH + H+ (R04426, EC 1.1.1.85). Catalysed by 3-isopropylmalate dehydrogenase: leuB. Then: 4-Methyl-2-oxopentanoate + CO2 <=> (2S)-2-Isopropyl-3-oxosuccinate (R01652). Non-enzymatic.

Further reactions:
L-Threonine => 2-Oxobutanoate. L-Threonine <=> 2-Oxobutanoate + Ammonia (R00996, EC 4.3.1.19). Catalysed by threonine dehydratase: ilvA (N6H18_08465).
3-Methyl-2-oxobutanoic acid => L-Valine. L-Valine + H2O + NAD+ <=> 3-Methyl-2-oxobutanoic acid + Ammonia + NADH + H+ (R01434, EC 1.4.1.9). Catalysed by leucine dehydrogenase: N6H18_07600.
(S)-3-Methyl-2-oxopentanoic acid => L-Isoleucine. L-Isoleucine + NAD+ + H2O <=> (S)-3-Methyl-2-oxopentanoic acid + Ammonia + NADH + H+ (R02196, EC 1.4.1.9). Catalysed by leucine dehydrogenase: N6H18_07600.
L-Leucine <=> 4-Methyl-2-oxopentanoate. L-Leucine + H2O + NAD+ <=> 4-Methyl-2-oxopentanoate + Ammonia + NADH + H+ (R01088, EC 1.4.1.9). Catalysed by leucine dehydrogenase: N6H18_07600.
L-Leucine <=> 4-Methyl-2-oxopentanoate. L-Leucine + 2-Oxoglutarate <=> 4-Methyl-2-oxopentanoate + L-Glutamate (R01090, EC 2.6.1.42). Catalysed by branched-chain amino acid aminotransferase: N6H18_08440, N6H18_10600.

Compounds on the reference map, across all species:
Pyruvate; Acetyl-CoA; 2-Oxobutanoate; L-Leucine; 3-Methyl-2-oxobutanoic acid; L-Valine; L-Threonine; 4-Methyl-2-oxopentanoate; L-Isoleucine; (S)-3-Methyl-2-oxopentanoic acid; 2-Methylmaleate; alpha-Isopropylmalate; (R)-2-Methylmalate; 2-Isopropylmaleate; 3-Hydroxy-3-methyl-2-oxobutanoic acid; (2S)-2-Isopropyl-3-oxosuccinate; (R)-2,3-Dihydroxy-3-methylbutanoate; (2R,3S)-3-Isopropylmalate; (S)-2-Aceto-2-hydroxybutanoate; (R)-2,3-Dihydroxy-3-methylpentanoate; (S)-2-Acetolactate; D-erythro-3-Methylmalate; (R)-3-Hydroxy-3-methyl-2-oxopentanoate

Modules complete in this genome:
Valine/isoleucine biosynthesis, pyruvate => valine / 2-oxobutanoate => isoleucine (M00019)
Isoleucine biosynthesis, pyruvate => 2-oxobutanoate (M00535)
Isoleucine biosynthesis, threonine => 2-oxobutanoate => isoleucine (M00570)
Leucine biosynthesis, 2-oxoisovalerate => 2-oxoisocaproate (M00432)

Related pathways:
Glycine, serine and threonine metabolism; Valine, leucine and isoleucine degradation; Pyruvate metabolism
